MapMan bin: Protein homeostasis > proteolysis > metallopeptidase activities > FtsH endopeptidase activities > FtsH mitochondrial protease complexes > i-AAA protease activities > ATP-dependent metalloprotease (FtsH4/11)
Species: Chenopodium quinoa
Database: MapMan bin assignment (MapMan store resource 546)
Identifier: 19.4.5.8.1.1.1
Parent bin: Protein homeostasis > proteolysis > metallopeptidase activities > FtsH endopeptidase activities > FtsH mitochondrial protease complexes > i-AAA protease activities

Genes assigned to this bin (4):
aur62006144-ra aur62009133-ra aur62019344-ra aur62039121-ra
